glycerophosphodiester degradation

Organism: Brassica rapa ssp. Pekinensis
Source: ChinesecabbageCyc enzyme list, placed on PMN pathways by enzyme name (computationally predicted pathway/genome database)

Steps:
1. an sn-glycerol 3-phosphate + H2O => an alcohol + sn-glycerol 3-phosphate + H+ (EC 3.1.4.46; GLYCPDIESTER-RXN)
   enzyme: glycerophosphoryl diester phosphodiesterase, encoded by BRAA03G012080.3.5C, BRAA03G013450.3.5C, BRAA03G019890.3.5C, BRAA03G039820.3.5C, BRAA09G020630.3.5C, BRAA03G054190.3.5C, BRAA03G054390.3.5C, BRAA09G027930.3.5C, BRAA09G027940.3.5C, BRAA09G028410.3.5C, BRAA09G039440.3.5C, BRAA09G039460.3.5C, BRAA04G014570.3.5C, BRAA04G031360.3.5C, BRAA10G030370.3.5C, BRAA05G027650.3.5C, BRAA10G013780.3.5C, BRAA10G016250.3.5C, BRAA01G009810.3.5C, BRAA01G017510.3.5C, BRAA07G020200.3.5C, BRAA07G021180.3.5C, BRAA07G029400.3.5C, BRAA07G029430.3.5C, BRAA07G032470.3.5C, BRAA07G037050.3.5C, BRAA07G039240.3.5C, BRAA01G045980.3.5C, BRAA02G012010.3.5C, BRAA02G012130.3.5C, BRAA08G013400.3.5C, BRAA02G017720.3.5C, BRAA02G017740.3.5C, BRAA02G017770.3.5C, BRAA02G022990.3.5C, BRAA08G026300.3.5C, BRAA02G031610.3.5C, BRAA02G035410.3.5C, BRAA02G035470.3.5C
2. an electron-transfer quinone + sn-glycerol 3-phosphate [in] => an electron-transfer quinol + glycerone phosphate [in] (EC 1.1.5.3; RXN-15745; location: inner membrane (sensu Gram-negative Bacteria))
   no enzyme is linked to this step in the database

Genes (39): BRAA03G012080.3.5C, BRAA03G013450.3.5C, BRAA03G019890.3.5C, BRAA03G039820.3.5C, BRAA09G020630.3.5C, BRAA03G054190.3.5C, BRAA03G054390.3.5C, BRAA09G027930.3.5C, BRAA09G027940.3.5C, BRAA09G028410.3.5C, BRAA09G039440.3.5C, BRAA09G039460.3.5C, BRAA04G014570.3.5C, BRAA04G031360.3.5C, BRAA10G030370.3.5C, BRAA05G027650.3.5C, BRAA10G013780.3.5C, BRAA10G016250.3.5C, BRAA01G009810.3.5C, BRAA01G017510.3.5C, BRAA07G020200.3.5C, BRAA07G021180.3.5C, BRAA07G029400.3.5C, BRAA07G029430.3.5C, BRAA07G032470.3.5C, BRAA07G037050.3.5C, BRAA07G039240.3.5C, BRAA01G045980.3.5C, BRAA02G012010.3.5C, BRAA02G012130.3.5C, BRAA08G013400.3.5C, BRAA02G017720.3.5C, BRAA02G017740.3.5C, BRAA02G017770.3.5C, BRAA02G022990.3.5C, BRAA08G026300.3.5C, BRAA02G031610.3.5C, BRAA02G035410.3.5C, BRAA02G035470.3.5C

Identifier: PWY-6952
Pathway class: Glycerol Degradation
Linked pathways: glycerone phosphate -> glycolysis I (from glucose 6-phosphate)
Evidence in the reference record: experimental

Summary (from the reference record of this pathway):
Escherichia coli K12 possesses two systems the salvage of glycerophosphoryl diesters, the Glp system and the Ugp system.

In the Glp system, the glpQ gene encodes a periplasmic glycerophosphoryl diester phosphodiesterase (periplasmic GDP) which hydrolyzes deacylated phospholipids to an alcohol and sn-glycerol 3-phosphate. The latter is then transported into the cell by the GlpT transporter. Periplasmic GDP is specific for the glycerophospho- moiety of the substrate, while the alcohol can be any one of several alcohols. This provides the cell with the capability of channeling a wide variety of glycerophosphodiesters into the glpQT-encoded dissimilatory system.

In the Ugp system the diesters are hydrolyzed during transport at the cytoplasmic side of the inner membrane to sn-glycerol 3-phosphate and an alcohol by a cytoplasmic GDP, an enzyme encoded by the ugpQ gene. The Ugp system is induced when the cells are starved for inorganic phospate, which is generates phosphate by the system [PMID 1851953].

In Escherichia coli sn-glycerol 3-phosphate can be further metabolized to glycerone phosphate by either of two membrane-bound enzymes, depending on the growth conditions. The presumed role of this process is the salvage of glycerol and glycerol phosphates generated by the breakdown of phospholipids and triacylglycerol. Under aerobic conditions, a homodimeric aerobic glycerol-3-P dehydrogenase (encoded by the glpD gene) is produced, which can accept either oxygen or nitrate as the electron acceptor [PMID 340460]. Under anaerobic conditions, a different glycerol-3-P dehydrogenase is preferentially expressed. This tri-heteromeric protein complex, which is encoded by the glpACB operon, channels the electrons from sn-glycerol 3-phosphate to either fumarate or nitrate [PMID 3286606].
